Acetoin degradation in Effusibacillus dendaii

Class: Ketone degradation. Proteins placed by automatic annotation (unreviewed entries).

Other members. Genes: acuC (skT53_34670, A0A7I8DGK9)
